Ubiquinone biosynthesis in Pseudomonas segetis

Class: Cofactor biosynthesis. Proteins placed by automatic annotation (unreviewed entries).

Member: chorismate lyase (EC 4.1.3.40). Genes: ubiC (SAMN05216255_2761, A0A239FSP8)
  chorismate = 4-hydroxybenzoate + pyruvate [RHEA:16505]
Member: 4-hydroxybenzoate polyprenyltransferase (EC 2.5.1.39). Genes: ubiA (SAMN05216255_2760, A0A239FVX4)
  all-trans-octaprenyl diphosphate + 4-hydroxybenzoate = 4-hydroxy-3-(all-trans-octaprenyl)benzoate + diphosphate [RHEA:27782]
Member: 2-methoxy-6-polyprenyl-1,4-benzoquinol methylase (EC 2.1.1.201); demethylmenaquinone methyltransferase (EC 2.1.1.163). Genes: ubiE (SAMN05216255_2383, A0A239DR25)
  a 2-methoxy-6-(all-trans-polyprenyl)benzene-1,4-diol + S-adenosyl-L-methionine = a 5-methoxy-2-methyl-3-(all-trans-polyprenyl)benzene-1,4-diol + S-adenosyl-L-homocysteine + H(+) [RHEA:28286]
  a 2-demethylmenaquinol + S-adenosyl-L-methionine = a menaquinol + S-adenosyl-L-homocysteine + H(+) [RHEA:42640]
Member: 4-hydroxy-3-polyprenylbenzoate decarboxylase (EC 4.1.1.98). Genes: ubiD (SAMN05216255_2870, A0A239G0V3)
  a 4-hydroxy-3-(all-trans-polyprenyl)benzoate + H(+) = a 2-(all-trans-polyprenyl)phenol + CO2 [RHEA:41680]
Member: 3-demethylubiquinol 3-O-methyltransferase (EC 2.1.1.64); 2-polyprenyl-6-hydroxyphenol methylase (EC 2.1.1.222). Genes: ubiG (SAMN05216255_0893, A0A239A4A5)
  a 3-demethylubiquinol + S-adenosyl-L-methionine = a ubiquinol + S-adenosyl-L-homocysteine + H(+) [RHEA:44380]
  a 3-(all-trans-polyprenyl)benzene-1,2-diol + S-adenosyl-L-methionine = a 2-methoxy-6-(all-trans-polyprenyl)phenol + S-adenosyl-L-homocysteine + H(+) [RHEA:31411]
Member: 3-demethoxyubiquinol 3-hydroxylase (EC 1.14.99.60). Genes: coq7 (SAMN05216255_4220, A0A239J815)
  a 5-methoxy-2-methyl-3-(all-trans-polyprenyl)benzene-1,4-diol + AH2 + O2 = a 3-demethylubiquinol + A + H2O [RHEA:50908]
Other members. Genes: ubiJ (SAMN05216255_2384, A0A239DPK5), ubiB (SAMN05216255_2385, A0A239DRQ6), ubiK (SAMN05216255_2824, A0A239FXC0), SAMN05216255_2886 (A0A239G1I7), SAMN05216255_2884 (A0A239G278)
